# Xanthomonas oryzae KXO576

Carbohydrate-active enzymes of this genome, by CAZy family (locus or protein name [GenBank protein]).
Taxonomy ID: 347
Lineage: cellular organisms; Bacteria; Pseudomonadati; Pseudomonadota; Gammaproteobacteria; Lysobacterales; Lysobacteraceae; Xanthomonas
Glycoside Hydrolases (GH) in 72 proteins; GlycosylTransferases (GT) in 41 proteins; Polysaccharide Lyases (PL) in 2 proteins; Carbohydrate Esterases (CE) in 6 proteins; Carbohydrate-Binding Modules (CBM) in 16 proteins

GH2
  XOO10859_001759 [XKF63071.1]
  XOO10859_003922 [XKF61339.1]
GH3
  XOO10859_002338 [XKF63663.1]
  XOO10859_001758 [XKF63070.1]
  XOO10859_004124 [XKF61469.1]
  XOO10859_001842 (NagZ) [XKF63130.1]
  XOO10859_004404 [XKF63821.1]
  XOO10859_002344 [XKF60187.1]
GH5
  XOO10859_000257 [XKF61984.1]
  XOO10859_000253 [XKF61982.1]
  XOO10859_000255 [XKF61983.1]
GH5+CBM2
  XOO10859_004014 [XKF61400.1]
GH5+CBM63
  XOO10859_004033 [XKF63793.1]
GH6
  XOO10859_004032 [XKF63792.1]
GH10
  XOO10859_004410 [XKF61667.1]
GH12
  XOO10859_001026 [XKF63567.1]
  XOO10859_001025 [XKF62535.1]
GH13
  XOO10859_000178 (TreS) [XKF61937.1]
  XOO10859_000066 (TreY) [XKF61860.1]
  XOO10859_000179 [XKF61938.1]
  XOO10859_001046 [XKF62547.1]
GH15
  XOO10859_000436 (fragment) [XKF62104.1]
  XOO10859_001563 [XKF62916.1]
GH18
  XOO10859_001762 [XKF63073.1]
GH19
  XOO10859_001677 [XKF63005.1]
GH20
  XOO10859_001760 [XKF63072.1]
GH23
  XOO10859_002730 [XKF60475.1]
  XOO10859_000771 [XKF62359.1]
GH23+CBM50
  XOO10859_003271 [XKF60874.1]
  XOO10859_000980 [XKF62500.1]
GH29
  XOO10859_001763 [XKF63074.1]
GH29+CBMnc+CBM32
  XOO10859_001812 [XKF63107.1]
GH30
  XOO10859_003623 [XKF61118.1]
GH31
  XOO10859_002899 [XKF60596.1]
GH33
  XOO10859_001735 [XKF63053.1]
GH35
  XOO10859_003131 (fragment) [XKF60774.1]
  XOO10859_003130 (fragment) [XKF60773.1]
  XOO10859_003133 (fragment) [XKF60775.1]
  XOO10859_001741 [XKF63057.1]
GH37
  XOO10859_004024 (TreA) [XKF61405.1]
GH43
  XOO10859_004415 [XKF61670.1]
  XOO10859_003123 [XKF60766.1]
  XOO10859_004517 [XKF61743.1]
GH43+CBM91
  XOO10859_004403 [XKF61663.1]
GH51
  XOO10859_001264 [XKF62716.1]
GH53+GH2
  XOO10859_001815 (fragment) [XKF63108.1]
GH67
  XOO10859_004400 [XKF61660.1]
GH73
  XOO10859_002551 (FlgJ) [XKF60344.1]
GH77
  XOO10859_000067 (MalQ) [XKF63498.1]
GH84
  XOO10859_000191 [XKF61942.1]
GH92
  XOO10859_001743 [XKF63058.1]
GH94
  XOO10859_000304 [XKF63514.1]
GH98+CBM35
  XOO10859_003783 [XKF61238.1]
GH103
  XOO10859_003957 (MltB) [XKF61361.1]
  XOO10859_000263 [XKF61987.1]
GH104
  XOO10859_002923 (fragment) [XKF60616.1]
  XOO10859_002924 (fragment) [XKF60617.1]
GH115
  XOO10859_000305 [XKF62012.1]
GH121
  XOO10859_003124 [XKF60767.1]
GH125
  XOO10859_001744 [XKF63059.1]
GH144
  XOO10859_002124 [XKF63342.1]
GH146
  XOO10859_003116 [XKF60763.1]
GH158
  XOO10859_003808 [XKF63773.1]
GH186
  XOO10859_000219 [XKF61963.1]
GHnc
  XOO10859_000081 [XKF61871.1]
GT1
  XOO10859_001983 (fragment) [XKF63238.1]
GT2
  XOO10859_000430 [XKF62099.1]
  XOO10859_000475 [XKF62133.1]
  XOO10859_000736 [XKF62328.1]
  XOO10859_000620 [XKF62237.1]
  XOO10859_002985 [XKF60667.1]
  XOO10859_000565 [XKF62201.1]
  XOO10859_003913 (PgaC) [XKF61332.1]
  XOO10859_004008 (MdoH) [XKF61397.1]
  XOO10859_001790 [XKF63094.1]
  XOO10859_000815 [XKF62394.1]
GT2+GT2
  XOO10859_002572 (fragment) [XKF60362.1]
GT2+GTnc
  XOO10859_001713 [XKF63036.1]
GT4
  XOO10859_000878 [XKF62443.1]
  XOO10859_002979 [XKF60661.1]
  XOO10859_003672 [XKF61156.1]
  XOO10859_003178 (GumH) [XKF60806.1]
  XOO10859_002978 [XKF60660.1]
  XOO10859_000734 (fragment) [XKF63551.1]
GT5
  XOO10859_000070 (GlgA) [XKF61863.1]
GT9
  XOO10859_001002 [XKF62517.1]
GT19
  XOO10859_001938 (LpxB) [XKF63200.1]
GT20
  XOO10859_001562 (OtsA) [XKF62915.1]
GT25
  XOO10859_004089 [XKF61445.1]
GT26
  XOO10859_003173 [XKF60801.1]
GT28
  XOO10859_003823 (MurG) [XKF61268.1]
GT30
  XOO10859_000881 (WaaA) [XKF62446.1]
GT32
  XOO10859_002469 [XKF63672.1]
GT41
  XOO10859_003613 [XKF61110.1]
GT51
  XOO10859_001714 (MrcB) [XKF63037.1]
  XOO10859_001789 (MtgA) [XKF63093.1]
  XOO10859_001108 [XKF62591.1]
GT70
  XOO10859_003175 [XKF60803.1]
GT94
  XOO10859_003177 [XKF60805.1]
GT119
  XOO10859_003969 (RodA) [XKF61368.1]
  XOO10859_003824 (FtsW) [XKF61269.1]
GT121
  XOO10859_000564 [XKF62200.1]
  XOO10859_000879 [XKF62444.1]
GTnc
  XOO10859_003870 [XKF61305.1]
  XOO10859_000808 [XKF62389.1]
PL1
  XOO10859_000772 [XKF62360.1]
PL4
  XOO10859_001028 [XKF62536.1]
CE4
  XOO10859_004345 (PuuE) [XKF61625.1]
CE4+GH153
  XOO10859_003912 (PgaB) [XKF61331.1]
CE8
  XOO10859_002659 [XKF60424.1]
CE9
  XOO10859_003915 (NagA) [XKF61334.1]
CE11
  XOO10859_003817 [XKF61262.1]
CE20
  XOO10859_004401 [XKF61661.1]
CBM48+GH13
  XOO10859_000064 (GlgX) [XKF61858.1]
  XOO10859_000177 (GlgB) [XKF61936.1]
  XOO10859_000068 (TreZ) [XKF61861.1]
  XOO10859_003342 (GlgX) [XKF60925.1]
  XOO10859_000069 [XKF61862.1]
CBM50
  XOO10859_000559 [XKF62195.1]
  XOO10859_002945 [XKF60632.1]
  XOO10859_003961 [XKF61363.1]